Organism: Rattus norvegicus (translated from human by orthology)
Evidence: text mining, prediction, high-throughput screens or automatic expansion of pathway diagrams; not curated as such by hand

Text-mined or predicted regulation:
1. Transcription factors without a cited paper, each regulates transcription of [this gene product]: A0A8I5ZMQ8, Egr1, Hnf4a [PAZAR, DoRothEA confidence D]

Target: Best4
Identifier: D3ZX44